# Protein biosynthesis > ribosome biogenesis > large ribosomal subunit (LSU) > LSU proteome > component RPL37a

Organism: Coffea canephora
Source: MapMan bin assignment (PLAZA 5.0)

Genes assigned to this bin (3):
- Cc00_g32200
- Cc02_g25460
- Cc08_g01480

Identifier: 17.1.2.1.40
Parent bin: Protein biosynthesis > ribosome biogenesis > large ribosomal subunit (LSU) > LSU proteome
